IMP biosynthesis via de novo pathway in Mycobacterium innocens

Class: Purine metabolism. Proteins placed by automatic annotation (unreviewed entries).

Sub-pathway: IMP from 5-formamido-1-(5-phospho-D-ribosyl)imidazole-4-carboxamide
Step 1 of 1: IMP cyclohydrolase (EC 3.5.4.10); phosphoribosylaminoimidazolecarboxamide formyltransferase (EC 2.1.2.3). Genes: purH (LAUMK13_04298, A0A498QDA1)
  IMP + H2O = 5-formamido-1-(5-phospho-D-ribosyl)imidazole-4-carboxamide [RHEA:18445]
  (6R)-10-formyltetrahydrofolate + 5-amino-1-(5-phospho-beta-D-ribosyl)imidazole-4-carboxamide = 5-formamido-1-(5-phospho-D-ribosyl)imidazole-4-carboxamide + (6S)-5,6,7,8-tetrahydrofolate [RHEA:22192]

Sub-pathway: N(1)-(5-phospho-D-ribosyl)glycinamide from 5-phospho-alpha-D-ribose 1-diphosphate
Step 1 of 2: amidophosphoribosyltransferase (EC 2.4.2.14). Genes: purF (LAUMK13_04641, A0A498QGF7)
  5-phospho-beta-D-ribosylamine + L-glutamate + diphosphate = 5-phospho-alpha-D-ribose 1-diphosphate + L-glutamine + H2O [RHEA:14905]
Step 2 of 2: phosphoribosylamine--glycine ligase (EC 6.3.4.13). Genes: purD (LAUMK13_04691, A0A498QG13)
  5-phospho-beta-D-ribosylamine + glycine + ATP = N(1)-(5-phospho-beta-D-ribosyl)glycinamide + ADP + phosphate + H(+) [RHEA:17453]

Sub-pathway: N(2)-formyl-N(1)-(5-phospho-D-ribosyl)glycinamide from N(1)-(5-phospho-D-ribosyl)glycinamide (10-formyl THF route)
Step 1 of 1: phosphoribosylglycinamide formyltransferase 1 (EC 2.1.2.2). Genes: purN (LAUMK13_04299, A0A498QCA0)
  N(1)-(5-phospho-beta-D-ribosyl)glycinamide + (6R)-10-formyltetrahydrofolate = N(2)-formyl-N(1)-(5-phospho-beta-D-ribosyl)glycinamide + (6S)-5,6,7,8-tetrahydrofolate + H(+) [RHEA:15053]

Sub-pathway: 5-amino-1-(5-phospho-D-ribosyl)imidazole from N(2)-formyl-N(1)-(5-phospho-D-ribosyl)glycinamide
Step 1 of 2: phosphoribosylformylglycinamidine synthase (EC 6.3.5.3). Genes: purS (LAUMK13_04668, A0A498QE93), purL (LAUMK13_04648, A0A498QGP3)
  N(2)-formyl-N(1)-(5-phospho-beta-D-ribosyl)glycinamide + L-glutamine + ATP + H2O = 2-formamido-N(1)-(5-O-phospho-beta-D-ribosyl)acetamidine + L-glutamate + ADP + phosphate + H(+) [RHEA:17129]
Step 1 of 2: phosphoribosylformylglycinamidine synthase (EC 6.3.5.3); glutaminase (EC 3.5.1.2). Genes: purQ (LAUMK13_04667, A0A498QGR3)
  N(2)-formyl-N(1)-(5-phospho-beta-D-ribosyl)glycinamide + L-glutamine + ATP + H2O = 2-formamido-N(1)-(5-O-phospho-beta-D-ribosyl)acetamidine + L-glutamate + ADP + phosphate + H(+) [RHEA:17129]
  L-glutamine + H2O = L-glutamate + NH4(+) [RHEA:15889]
Step 2 of 2: phosphoribosylformylglycinamidine cyclo-ligase (EC 6.3.3.1). Genes: purM (LAUMK13_04640, A0A498QJ85)
  2-formamido-N(1)-(5-O-phospho-beta-D-ribosyl)acetamidine + ATP = 5-amino-1-(5-phospho-beta-D-ribosyl)imidazole + ADP + phosphate + H(+) [RHEA:23032]

Sub-pathway: 5-amino-1-(5-phospho-D-ribosyl)imidazole-4-carboxylate from 5-amino-1-(5-phospho-D-ribosyl)imidazole (N5-CAIR route)
Step 1 of 2: 5-(carboxyamino)imidazole ribonucleotide synthase (EC 6.3.4.18). Genes: purK (LAUMK13_01081, A0A498PRQ7)
  5-amino-1-(5-phospho-beta-D-ribosyl)imidazole + hydrogencarbonate + ATP = 5-carboxyamino-1-(5-phospho-D-ribosyl)imidazole + ADP + phosphate + 2 H(+) [RHEA:19317]
Step 2 of 2: 5-(carboxyamino)imidazole ribonucleotide mutase (EC 5.4.99.18). Genes: purE_1 (LAUMK13_01082, A0A498PU36)
  5-carboxyamino-1-(5-phospho-D-ribosyl)imidazole + H(+) = 5-amino-1-(5-phospho-D-ribosyl)imidazole-4-carboxylate [RHEA:13193]

Sub-pathway: 5-amino-1-(5-phospho-D-ribosyl)imidazole-4-carboxamide from 5-amino-1-(5-phospho-D-ribosyl)imidazole-4-carboxylate
Step 1 of 2: phosphoribosylaminoimidazolesuccinocarboxamide synthase (EC 6.3.2.6). Genes: purC (LAUMK13_04681, A0A498QBS5)
  5-amino-1-(5-phospho-D-ribosyl)imidazole-4-carboxylate + L-aspartate + ATP = (2S)-2-[5-amino-1-(5-phospho-beta-D-ribosyl)imidazole-4-carboxamido]succinate + ADP + phosphate + 2 H(+) [RHEA:22628]
Step 2 of 2: adenylosuccinate lyase (EC 4.3.2.2). Genes: purB (LAUMK13_04685, A0A498QJI4)
  (2S)-2-[5-amino-1-(5-phospho-beta-D-ribosyl)imidazole-4-carboxamido]succinate = 5-amino-1-(5-phospho-beta-D-ribosyl)imidazole-4-carboxamide + fumarate [RHEA:23920]
  N(6)-(1,2-dicarboxyethyl)-AMP = fumarate + AMP [RHEA:16853]

Sub-pathway: formate from 10-formyl-5,6,7,8-tetrahydrofolate
Step 1 of 1: formyltetrahydrofolate deformylase (EC 3.5.1.10). Genes: purU (LAUMK13_01561, A0A498PU64)
  (6R)-10-formyltetrahydrofolate + H2O = (6S)-5,6,7,8-tetrahydrofolate + formate + H(+) [RHEA:19833]
